# Cell division > cell cycle organisation > metaphase to anaphase transition > Anaphase-Promoting Complex/Cyclosome (APC/C)-dependent ubiquitination > APC/C E3 ubiquitin protein ligase complex > platform subcomplex > component APC5

Organism: Beta vulgaris subsp. vulgaris
Source: MapMan bin assignment (MapMan store resource 534)

Genes assigned to this bin (1):
- bv_008330_udnk

Identifier: 13.2.4.1.1.1.3
Parent bin: Cell division > cell cycle organisation > metaphase to anaphase transition > Anaphase-Promoting Complex/Cyclosome (APC/C)-dependent ubiquitination > APC/C E3 ubiquitin protein ligase complex > platform subcomplex
